# Protein biosynthesis > translation elongation > eEF1 aminoacyl-tRNA binding factor activity > eEF1B eEF1A-GDP-recycling complex > component eEF1B-gamma

Organism: Carica papaya
Source: MapMan bin assignment (PLAZA 5.0)

Genes assigned to this bin (3):
- Cpa.g.c35333.1
- Cpa.g.sc113.27
- Cpa.g.sc113.26

Identifier: 17.5.1.2.2
Parent bin: Protein biosynthesis > translation elongation > eEF1 aminoacyl-tRNA binding factor activity > eEF1B eEF1A-GDP-recycling complex
